Organism: Bacteroides caecimuris. Proteins placed by automatic annotation (unreviewed entries).

Sub-pathway: (R)-pantoate from 3-methyl-2-oxobutanoate
Step 1 of 2: 3-methyl-2-oxobutanoate hydroxymethyltransferase (EC 2.1.2.11). Genes: panB (A4V03_09255, A0A1C7H170)
  (6R)-5,10-methylene-5,6,7,8-tetrahydrofolate + 3-methyl-2-oxobutanoate + H2O = 2-dehydropantoate + (6S)-5,6,7,8-tetrahydrofolate [RHEA:11824]
Step 2 of 2: 2-dehydropantoate 2-reductase (EC 1.1.1.169). Genes: A4V03_18085 (A0A1C7H5T2)
  (R)-pantoate + NADP(+) = 2-dehydropantoate + NADPH + H(+) [RHEA:16233]

Sub-pathway: beta-alanine from L-aspartate
Step 1 of 1: aspartate 1-decarboxylase (EC 4.1.1.11). Genes: panD (A4V03_02870, A0A1C7GVP5)
  L-aspartate + H(+) = beta-alanine + CO2 [RHEA:19497]

Sub-pathway: (R)-pantothenate from (R)-pantoate and beta-alanine
Step 1 of 1: pantoate--beta-alanine ligase (AMP-forming) (EC 6.3.2.1). Genes: panC (A4V03_02865, A0A1C7GZ75)
  (R)-pantoate + beta-alanine + ATP = (R)-pantothenate + AMP + diphosphate + H(+) [RHEA:10912]

Pathway: (R)-pantothenate biosynthesis (cofactor biosynthesis) in Bacteroides caecimuris.
